FAD biosynthesis in Meiothermus granaticius NBRC 107808

Class: Cofactor biosynthesis. Proteins placed by automatic annotation (unreviewed entries).

Sub-pathway: FAD from FMN
Step 1 of 1: FAD synthase (EC 2.7.7.2); riboflavin kinase (EC 2.7.1.26). Genes: ribF (Mgrana_02166, A0A399FB50)
  FMN + ATP + H(+) = FAD + diphosphate [RHEA:17237]
  riboflavin + ATP = FMN + ADP + H(+) [RHEA:14357]
